Organism: Flaviflexus salsibiostraticola KCTC 33148, genome GCF_003952265.1 (Actinomycetota); 1 of 9 orthologous groups of one pathway present.

- LpxP, Palmitoleoyl-ACP: Kdo2-lipid-IV acyltransferase (COG1560; EC 2.3.1.242): EJO69_RS01920 (WP_126038491.1, 318 aa)
  (9Z)-hexadecenoyl-[ACP] + alpha-Kdo-(2->4)-alpha-Kdo-(2->6)-lipid IVA (E. coli) = (9Z)-hexadecenoyl-(Kdo)2-lipid IVA (E. coli) + holo-[ACP]
Not found in this genome: LpxA (COG1043), LpxC (COG0774), LpxD (COG1044), LpxB (COG0763), LpxK (COG1663), KdsA (COG2877), KdsB (COG1212), KdtA (COG1519)

Pathway or system: Lipid A biosynthesis.
